Pathway: Biosynthesis of siderophore group nonribosomal peptides - Pseudomonas shahriarae
KEGG pathway pshh01053
Organism: Pseudomonas shahriarae (Prokaryotes > Bacteria > other Gammaproteobacteria > Pseudomonas)
The steps and any description are KEGG's general ones. This genome's genes are matched to them by orthology.
Class: Metabolism > Metabolism of terpenoids and polyketides

Reactions:
2,3-Dihydroxybenzoate => Enterochelin. 6 ATP + 3 2,3-Dihydroxybenzoate + 3 L-Serine <=> Enterochelin + 6 AMP + 6 Diphosphate (R07644, EC 6.3.2.14). Catalysed by enterobactin synthetase component D / holo-[acyl-carrier protein] synthase: HU773_020655.
Isochorismate => Salicylate. Isochorismate <=> Salicylate + Pyruvate (R06602, EC 4.2.99.21). Catalysed by isochorismate pyruvate lyase: HU773_024095.

Other genes on the map:
/: holo-[acyl-carrier protein] synthase [EC:6.3.2.14 2.7.8.7]
